# One carbon pool by folate - Methanogenic archaeon ISO4-H5
KEGG pathway marc00670
Organism: Methanogenic archaeon ISO4-H5 (Prokaryotes > Archaea > Thermoplasmatota > unclassified Thermoplasmata)
The steps and any description are KEGG's general ones. This genome's genes are matched to them by orthology.
Class: Metabolism > Metabolism of cofactors and vitamins

[C1-unit interconversion, prokaryotes (module M00140, partly present)]
1) Tetrahydrofolate <=> 5,10-Methylenetetrahydrofolate. Reaction R00945. No gene is listed for this step.
2) 5,10-Methylenetetrahydrofolate <=> 5,10-Methenyltetrahydrofolate. 5,10-Methylenetetrahydrofolate + NADP+ <=> 5,10-Methenyltetrahydrofolate + NADPH (R01220, EC 1.5.1.5). Catalysed by methylenetetrahydrofolate dehydrogenase (NADP+) / methenyltetrahydrofolate cyclohydrolase: AR505_1639.
3) 5,10-Methenyltetrahydrofolate <=> 10-Formyltetrahydrofolate. 5,10-Methenyltetrahydrofolate + H2O <=> 10-Formyltetrahydrofolate + H+ (R01655, EC 3.5.4.9). Catalysed by methylenetetrahydrofolate dehydrogenase (NADP+) / methenyltetrahydrofolate cyclohydrolase: AR505_1639.
4) 10-Formyltetrahydrofolate <=> Tetrahydrofolate. Tetrahydrofolate + Formate + ATP <=> ADP + Orthophosphate + 10-Formyltetrahydrofolate (R00943, EC 6.3.4.3). Catalysed by formate--tetrahydrofolate ligase: AR505_1217.

[Methionine degradation (module M00035, partly present)]
1) L-Methionine => S-Adenosyl-L-methionine. Orthophosphate + Diphosphate + S-Adenosyl-L-methionine <=> ATP + L-Methionine + H2O (R00177, EC 2.5.1.6). Catalysed by S-adenosylmethionine synthetase: AR505_0466, AR505_0579.
2) S-Adenosyl-L-methionine => S-Adenosyl-L-homocysteine. S-Adenosyl-L-methionine + DNA cytosine <=> S-Adenosyl-L-homocysteine + 5-Methylcytosine in DNA (R04858, EC 2.1.1.37). Catalysed by DNA (cytosine-5)-methyltransferase 1: AR505_0327, AR505_0339, AR505_0340.
3) S-Adenosyl-L-homocysteine => L-Homocysteine. S-Adenosyl-L-homocysteine + H2O <=> Adenosine + L-Homocysteine (R00192, EC 3.13.2.1). Catalysed by adenosylhomocysteinase: AR505_0547, AR505_1788.
4) L-Serine + L-Homocysteine => L-Cystathionine. Reaction R01290. No gene is listed for this step.

[Further reactions]
* 5,10-Methylenetetrahydrofolate <=> Tetrahydrofolate. 5,10-Methylenetetrahydrofolate + dUMP + NADPH + H+ <=> Tetrahydrofolate + dTMP + NADP+ (R06613, EC 2.1.1.148). Catalysed by thymidylate synthase (FAD): AR505_0076.
* 5,10-Methenyltetrahydrofolate => Tetrahydrofolate. 5'-Phosphoribosylglycinamide + 5,10-Methenyltetrahydrofolate + H2O <=> 5'-Phosphoribosyl-N-formylglycinamide + Tetrahydrofolate (R04326, EC 2.1.2.2). Catalysed by phosphoribosylglycinamide formyltransferase 1: AR505_0141.
* 10-Formyltetrahydrofolate <=> Tetrahydrofolate. 10-Formyltetrahydrofolate + 5'-Phosphoribosylglycinamide <=> Tetrahydrofolate + 5'-Phosphoribosyl-N-formylglycinamide (R04325, EC 2.1.2.2). Catalysed by phosphoribosylglycinamide formyltransferase 1: AR505_0141.
* 10-Formyltetrahydrofolate <=> Tetrahydrofolate. 10-Formyltetrahydrofolate + 1-(5'-Phosphoribosyl)-5-amino-4-imidazolecarboxamide <=> Tetrahydrofolate + 1-(5'-Phosphoribosyl)-5-formamido-4-imidazolecarboxamide (R04560, EC 2.1.2.3). Catalysed by phosphoribosylaminoimidazolecarboxamide formyltransferase / IMP cyclohydrolase: AR505_1656.
